C5-Branched dibasic acid metabolism - Halanaerobium hydrogeniformans
KEGG pathway has00660
Organism: Halanaerobium hydrogeniformans (Prokaryotes > Bacteria > Clostridia > Halanaerobium)
Derived from the reference map by orthology, which does not show that the pathway is active here.
Class: Metabolism > Carbohydrate metabolism

Isoleucine biosynthesis, pyruvate => 2-oxobutanoate (module M00535, partly present):
(1) Pyruvate => (R)-2-Methylmalate. Reaction R07399. No gene is listed for this step.
(2) (R)-2-Methylmalate <=> 2-Methylmaleate. (R)-2-Methylmalate <=> 2-Methylmaleate + H2O (R03896, EC 4.2.1.35). Catalysed by 3-isopropylmalate/(R)-2-methylmalate dehydratase large subunit: Halsa_1422; 3-isopropylmalate/(R)-2-methylmalate dehydratase small subunit: Halsa_1421.
(3) 2-Methylmaleate <=> D-erythro-3-Methylmalate. 2-Methylmaleate + H2O <=> D-erythro-3-Methylmalate (R03898, EC 4.2.1.35). Catalysed by 3-isopropylmalate/(R)-2-methylmalate dehydratase large subunit: Halsa_1422; 3-isopropylmalate/(R)-2-methylmalate dehydratase small subunit: Halsa_1421.
(4) D-erythro-3-Methylmalate <=> 2-Oxobutanoate. 2-Oxobutanoate + CO2 + NADH + H+ <=> D-erythro-3-Methylmalate + NAD+ (R00994, EC 1.1.1.85). Catalysed by 3-isopropylmalate dehydrogenase: Halsa_1420.

Further reactions:
Pyruvate => (S)-2-Acetolactate. (S)-2-Acetolactate + CO2 <=> 2 Pyruvate (R00226, EC 2.2.1.6). Catalysed by acetolactate synthase I/II/III large subunit: Halsa_1147, Halsa_1426; acetolactate synthase I/III small subunit: Halsa_1425.
Itaconate <=> Itaconyl-CoA. ATP + Itaconate + CoA <=> ADP + Orthophosphate + Itaconyl-CoA (R02404, EC 6.2.1.5). Catalysed by succinyl-CoA synthetase alpha subunit: Halsa_0177; succinyl-CoA synthetase beta subunit: Halsa_0176.
